Organism: Drosophila virilis. Proteins placed by automatic annotation (unreviewed entries).

Other members. Genes: Dvir\GJ12456 (Dvir_GJ12456, B4LCY4)

Pathway: prostaglandin biosynthesis (lipid metabolism) in Drosophila virilis.
